Minicystis-rosea (paromita98/RECONSTRUCTION-OF-GENOME-SCALE-METABOLIC-MODEL): genome-scale metabolic model of Minicystis rosea
File Minicystis-rosea_constrained_model_solution.xml in the GitHub repository paromita98/RECONSTRUCTION-OF-GENOME-SCALE-METABOLIC-MODEL.
gapseq version: 1.4.0 27684cdd; Sequence DB md5sum: 954ab58 (2024-11-06, Bacteria)

The model has 2905 reactions, 2452 metabolites and 772 genes. Metabolites by compartment: cytosol 2267, extracellular space 176, periplasm 9.

Subsystems (reactions, genes):
- Reactions with no subsystem: 303, 95
- Exchange and demand reactions: 177, 0
- oleate beta-oxidation: 113, 18
- palmitate biosynthesis II (type II fatty acid synthase): 95, 19
- stearate biosynthesis II (bacteria and plants): 95, 19
- PWY-8279: 86, 19
- fatty acid salvage: 81, 7
- stearate biosynthesis IV: 81, 19
- phytol degradation: 80, 18
- serotonin degradation: 79, 12
- anteiso-branched-chain fatty acid biosynthesis: 71, 20
- odd iso-branched-chain fatty acid biosynthesis: 71, 20
- even iso-branched-chain fatty acid biosynthesis: 71, 20
- 2-methyl-branched fatty acid beta-oxidation: 70, 11
- noradrenaline and adrenaline degradation: 69, 12
- fatty acid beta-oxidation I: 67, 6
- valproate beta-oxidation: 66, 11
- fatty acid beta-oxidation II (peroxisome): 65, 6
- fatty acid beta-oxidation VI (peroxisome): 65, 6
- mycolate biosynthesis: 65, 29
- sphingosine and sphingosine-1-phosphate metabolism: 63, 28
- cholesterol degradation to androstenedione II (cholesterol dehydrogenase): 63, 6
- platensimycin biosynthesis: 62, 8
- anandamide biosynthesis I: 62, 1
- palmitoleate biosynthesis I (from (5Z)-dodec-5-enoate): 62, 17
- fatty acid elongation -- saturated: 61, 12
- (5Z)-dodecenoate biosynthesis II: 61, 13
- benzoyl-CoA biosynthesis: 60, 5
- cholesterol degradation to androstenedione I (cholesterol oxidase): 60, 6
- octane oxidation: 59, 11
- (8E,10E)-dodeca-8,10-dienol biosynthesis: 59, 8
- CARBOX-HYDROX-BUT-CYC: 58, 23
- streptorubin B biosynthesis: 58, 24
- fatty acid alpha-oxidation II: 57, 11
- ceramide degradation by alpha-oxidation: 57, 11
- suberin monomers biosynthesis: 57, 8
- bile acid biosynthesis, neutral pathway: 57, 6
- 8-amino-7-oxononanoate biosynthesis I: 57, 15
- anandamide biosynthesis II: 57, 1
- palmitoyl ethanolamide biosynthesis: 57, 1
- ceramide and sphingolipid recycling and degradation (yeast): 56, 11
- (5Z)-dodecenoate biosynthesis I: 56, 12
- gondoate biosynthesis (anaerobic): 56, 12
- oleate biosynthesis IV (anaerobic): 56, 12
- androstenedione degradation: 55, 4
- androstenedione degradation II (anaerobic): 55, 4
- diacylglycerol and triacylglycerol biosynthesis: 55, 2
- heterolactic fermentation: 54, 14
- stigma estolide biosynthesis: 53, 1
- tetradecanoate biosynthesis (mitochondria): 53, 17
- cis-vaccenate biosynthesis: 52, 17
- dopamine degradation: 51, 10
- pyrimidine deoxyribonucleotides de novo biosynthesis I: 50, 9
- pyrimidine deoxyribonucleotides de novo biosynthesis III: 49, 10
- 11-oxyandrogens biosynthesis: 48, 0
- cutin biosynthesis: 47, 2
- stearate biosynthesis I (animals and fungi): 47, 2
- sporopollenin precursors biosynthesis: 47, 2
- octanoyl-[acyl-carrier protein] biosynthesis (mitochondria, yeast): 47, 12
- type I lipoteichoic acid biosynthesis (S. aureus): 47, 0
- L-tryptophan degradation V (side chain pathway): 46, 16
- docosahexaenoate biosynthesis III (6-desaturase, mammals): 46, 5
- (4Z,7Z,10Z,13Z,16Z)-docosapentaenoate biosynthesis (6-desaturase): 46, 5
- plasmalogen biosynthesis I (aerobic): 46, 1
- methyl ketone biosynthesis (engineered): 46, 4
- adipate biosynthesis: 44, 6
- adipate degradation: 44, 6
- 4-hydroxybenzoate biosynthesis III (plants): 44, 9
- 6-gingerol analog biosynthesis (engineered): 44, 8
- glycolysis I (from glucose 6-phosphate): 43, 11
- ethanol degradation II: 43, 13
- L-tryptophan degradation X (mammalian, via tryptamine): 43, 16
- phenylacetate degradation I (aerobic): 43, 5
- glycolysis III (from glucose): 42, 10
- aromatic biogenic amine degradation (bacteria): 42, 12
- benzoyl-CoA degradation I (aerobic): 42, 5
- stearate biosynthesis III (fungi): 42, 24
- putrescine degradation III: 41, 10
- sitosterol degradation to androstenedione: 41, 4
- 8-amino-7-oxononanoate biosynthesis IV: 40, 11
- palmitate biosynthesis I (type I fatty acid synthase): 40, 29
- glycolysis II (from fructose 6-phosphate): 39, 10
- BIFIDOSHUNT2: 39, 12
- oleate biosynthesis I (plants): 39, 7
- Bifidobacterium shunt: 38, 12
- phosphatidate biosynthesis (yeast): 38, 2
- backdoor pathway of androgen biosynthesis: 38, 0
- glycolysis IV (plant cytosol): 37, 10
- pyruvate fermentation to hexanol (engineered): 37, 12
- salidroside biosynthesis: 37, 5
- 3-hydroxypropanoate/4-hydroxybutanate cycle: 36, 31
- phenylethanol biosynthesis: 36, 5
- CDP-diacylglycerol biosynthesis II: 36, 2
- CDP-diacylglycerol biosynthesis I: 36, 2
- pyrimidine deoxyribonucleotides de novo biosynthesis IV: 35, 8
- pyrimidine deoxyribonucleotides biosynthesis from CTP: 35, 8
- fatty acid biosynthesis initiation (type I): 35, 32
- capsaicin biosynthesis: 35, 3
- Spodoptera littoralis pheromone biosynthesis: 35, 6
- long chain fatty acid ester synthesis (engineered): 34, 5
- L-glutamate degradation V (via hydroxyglutarate): 34, 26
- formaldehyde assimilation II (assimilatory RuMP Cycle): 34, 5
- oleate biosynthesis III (cyanobacteria): 34, 1
- mitochondrial NADPH production (yeast): 33, 18
- pyruvate fermentation to butanol I: 33, 28
- L-phenylalanine degradation IV (mammalian, via side chain): 33, 12
- long-chain fatty acid activation: 33, 2
- wax esters biosynthesis II: 33, 2
- gamma-linolenate biosynthesis II (animals): 33, 2
- linoleate biosynthesis II (animals): 33, 2
- phosphatidylcholine acyl editing: 33, 2
- alkane biosynthesis II: 33, 2
- icosapentaenoate biosynthesis II (6-desaturase, mammals): 33, 2
- icosapentaenoate biosynthesis III (8-desaturase, mammals): 33, 2
- cardiolipin biosynthesis III: 33, 0
- cardiolipin biosynthesis II: 33, 0
- cardiolipin biosynthesis I: 33, 0
- adenosine nucleotides degradation I: 32, 6
- phosphatidylethanolamine biosynthesis I: 32, 0
- UTP and CTP dephosphorylation I: 31, 8
- pyrimidine deoxyribonucleotides de novo biosynthesis II: 31, 1
- dZTP biosynthesis: 31, 2
- glutathione-mediated detoxification I: 31, 8
- glutathione-mediated detoxification II: 31, 8
- L-isoleucine degradation I: 31, 7
- pentachlorophenol degradation: 31, 10
- ethanol degradation IV: 30, 14
- tunicamycin biosynthesis: 30, 1
- inosine 5'-phosphate degradation: 30, 8
- guanosine nucleotides degradation II: 30, 4
- guanosine nucleotides degradation I: 30, 3
- adenosine nucleotides degradation II: 30, 7
- (R)- and (S)-3-hydroxybutanoate biosynthesis (engineered): 30, 14
- methylaspartate cycle: 30, 14
- pyridine nucleotide cycling (plants): 29, 9
- guanosine nucleotides degradation III: 29, 7
- histamine degradation: 29, 11
- reductive TCA cycle I: 29, 8
- TCA cycle I (prokaryotic): 29, 8
- detoxification of reactive carbonyls in chloroplasts: 29, 7
- 10-cis-heptadecenoyl-CoA degradation (yeast): 29, 5
- 10-trans-heptadecenoyl-CoA degradation (reductase-dependent, yeast): 29, 5
- 9-cis, 11-trans-octadecadienoyl-CoA degradation (isomerase-dependent, yeast): 29, 5
- 4-oxopentanoate degradation: 29, 7
- cholesterol biosynthesis (diatoms): 29, 4
- unsaturated, even numbered fatty acid beta-oxidation: 29, 4
- pyruvate fermentation to butanoate: 28, 22
- TCA cycle VII (acetate-producers): 28, 6
- 1,3-propanediol biosynthesis (engineered): 28, 3
- propanoate fermentation to 2-methylbutanoate: 28, 5
- L-arabinose degradation II: 28, 7
- androgen biosynthesis: 28, 0
- butanol and isobutanol biosynthesis (engineered): 27, 6
- Rubisco shunt: 27, 8
- TCA cycle IV (2-oxoglutarate decarboxylase): 27, 13
- partial TCA cycle (obligate autotrophs): 27, 7
- TCA cycle VI (Helicobacter): 27, 6
- formaldehyde assimilation III (dihydroxyacetone cycle): 27, 11
- ethanol degradation III: 26, 11
- TCA cycle V (2-oxoglutarate synthase): 26, 8
- jasmonic acid biosynthesis: 26, 5
- methylglyoxal degradation III: 26, 7
- D-galactose degradation IV: 26, 7
- D-arabinose degradation V: 26, 7
- cholesterol biosynthesis (plants, early side-chain reductase): 26, 4
- cholesterol biosynthesis (algae, late side-chain reductase): 26, 4
- flavonoid biosynthesis: 26, 5
- flavonoid biosynthesis (in equisetum): 26, 0
- brassinolide biosynthesis II: 26, 0
- brassinolide biosynthesis I: 26, 0
- pyruvate fermentation to isobutanol (engineered): 25, 5
- glutaryl-CoA degradation: 25, 13
- pyruvate fermentation to butanol II (engineered): 25, 12
- gluconeogenesis III: 25, 11
- PWY-8427: 25, 8
- petroselinate biosynthesis: 25, 17
- Calvin-Benson-Bassham cycle: 24, 6
- glycogen degradation I: 24, 5
- hypotaurine degradation: 24, 10
- limonene degradation IV (anaerobic): 24, 10
- 4-hydroxy-2-nonenal detoxification: 24, 4
- indole glucosinolate activation (intact plant cell): 24, 4
- L-phenylalanine degradation III: 24, 5
- homocysteine and cysteine interconversion: 24, 7
- fatty acid beta-oxidation (peroxisome, yeast): 24, 3
- gluconeogenesis I: 23, 13
- PWY-8404: 23, 9
- fatty acid alpha-oxidation I (plants): 23, 9
- alkane oxidation: 23, 9
- camalexin biosynthesis: 23, 1
- gliotoxin biosynthesis: 23, 1
- ethanolamine utilization: 22, 4
- pyruvate fermentation to ethanol III: 22, 3
- pyrimidine ribonucleosides salvage I: 22, 1
- L-tyrosine degradation III: 22, 3
- cholesterol degradation to androstenedione III (anaerobic): 22, 0
- heme degradation I: 22, 0
- glycolysis V (Pyrococcus): 21, 7
- 2-oxoisovalerate decarboxylation to isobutanoyl-CoA: 21, 11
- acetylene degradation: 21, 3
- 2-methylpropene degradation: 21, 11
- methyl tert-butyl ether degradation: 21, 11
- glycogen degradation II: 21, 4
- reductive TCA cycle II: 21, 7
- FOLATE-SYN-GS1: 21, 3
- TYR-DEG-4HPAC: 21, 7
- L-valine degradation II: 21, 2
- L-leucine degradation III: 21, 2
- L-isoleucine degradation II: 21, 2
- 3-methylbutanol biosynthesis (engineered): 21, 3
- L-valine degradation I: 21, 10
- phytosterol biosynthesis (plants): 21, 5
- 24-epi-campesterol, fucosterol, and clionasterol biosynthesis (diatoms): 21, 5
- thyroid hormone metabolism II (via conjugation and/or degradation): 21, 0
- melatonin degradation I: 21, 0
- L-methionine degradation III: 20, 5
- adenine and adenosine salvage III: 20, 5
- anaerobic energy metabolism (invertebrates, cytosol): 20, 6
- L-tryptophan degradation VI (via tryptamine): 20, 3
- naringenin biosynthesis (engineered): 20, 6
- bacterial bioluminescence: 20, 5
- saponin biosynthesis II: 20, 0
- nicotine degradation IV: 20, 0
- nicotine degradation V: 20, 0
- 2-arachidonoylglycerol biosynthesis: 20, 1
- tRNA charging: 20, 23
- NAD/NADP-NADH/NADPH cytosolic interconversion (yeast): 19, 9
- guanosine ribonucleotides de novo biosynthesis: 19, 3
- guanine and guanosine salvage II: 19, 1
- L-glutamine biosynthesis III: 19, 5
- purine nucleobases degradation II (anaerobic): 19, 7
- ethanol degradation I: 19, 3
- pyruvate fermentation to ethanol I: 19, 3
- sucrose biosynthesis II: 19, 5
- TCA cycle II (plants and fungi): 19, 8
- TCA cycle III (animals): 19, 8
- pentose phosphate pathway (non-oxidative branch) II: 19, 3
- L-methionine biosynthesis I: 19, 6
- L-methionine biosynthesis II (plants): 19, 6
- ethylbenzene degradation (anaerobic): 19, 2
- 4-ethylphenol degradation (anaerobic): 19, 2
- 10-trans-heptadecenoyl-CoA degradation (MFE-dependent, yeast): 19, 2
- CDP-diacylglycerol biosynthesis III: 19, 1
- progesterone biosynthesis: 19, 0
- phenylethylamine degradation I: 19, 8
- leucopelargonidin and leucocyanidin biosynthesis: 19, 1
- leucodelphinidin biosynthesis: 19, 1
- pyruvate fermentation to ethanol II: 18, 5
- guanine and guanosine salvage: 18, 4
- Entner-Doudoroff pathway II (non-phosphorylative): 18, 2
- 2,5-xylenol and 3,5-xylenol degradation: 18, 8
- flavonoid di-C-glucosylation: 18, 5
- melatonin degradation II: 18, 1
- phosphatidate metabolism, as a signaling molecule: 18, 1
- cellulose degradation II (fungi): 17, 2
- NAD salvage pathway III (to nicotinamide riboside): 17, 1
- UTP and CTP de novo biosynthesis: 17, 2
- adenosine deoxyribonucleotides de novo biosynthesis II: 17, 1
- guanosine deoxyribonucleotides de novo biosynthesis II: 17, 1
- purine deoxyribonucleosides salvage: 17, 0
- guanosine deoxyribonucleotides de novo biosynthesis I: 17, 1
- adenosine deoxyribonucleotides de novo biosynthesis: 17, 1
- TCA cycle VIII (Chlamydia): 17, 8
- acetaldehyde biosynthesis I: 17, 2
- (S)-propane-1,2-diol degradation: 17, 2
- phospholipid remodeling (phosphatidate, yeast): 17, 0
- palmitoleate biosynthesis III (cyanobacteria): 17, 0
- nucleoside and nucleotide degradation (archaea): 16, 3
- firefly bioluminescence: 16, 2
- ppGpp biosynthesis: 16, 1
- Entner-Doudoroff pathway III (semi-phosphorylative): 16, 4
- (S)-lactate fermentation to propanoate, acetate and hydrogen: 16, 11
- L-phenylalanine degradation VI (Stickland reaction): 16, 11
- beta-alanine biosynthesis II: 16, 6
- folate transformations II: 16, 5
- purine ribonucleosides degradation: 16, 6
- xyloglucan degradation II (exoglucanase): 16, 1
- MUC-GLYCAN DEG: 16, 1
- mandelate degradation I: 16, 12
- m-cresol degradation: 16, 7
- PWY-8440: 16, 4
- alpha-tomatine degradation: 15, 1
- linamarin degradation: 15, 1
- coumarin biosynthesis (via 2-coumarate): 15, 1
- lotaustralin degradation: 15, 1
- linustatin bioactivation: 15, 1
- neolinustatin bioactivation: 15, 1
- pyrimidine deoxyribonucleotides dephosphorylation: 15, 1
- C4 photosynthetic carbon assimilation cycle, PEPCK type: 15, 10
- adenine and adenosine salvage I: 15, 4
- ethylmalonyl-CoA pathway: 15, 12
- incomplete reductive TCA cycle: 15, 7
- seleno-amino acid biosynthesis (plants): 15, 9
- L-tyrosine degradation V (Stickland reaction): 15, 11
- PWY-8017-2: 15, 11
- betaxanthin biosynthesis: 15, 2
- propanoyl-CoA degradation II: 15, 4
- starch biosynthesis: 15, 9
- N10-formyl-tetrahydrofolate biosynthesis: 15, 4
- oleate biosynthesis II (animals and fungi): 15, 4
- pinobanksin biosynthesis: 15, 0
- L-isoleucine biosynthesis IV: 14, 5
- EXC-STARCH-N27: 14, 14
- C4 photosynthetic carbon assimilation cycle, NAD-ME type: 14, 11
- pyrimidine deoxyribonucleotide phosphorylation: 14, 0
- CMP phosphorylation: 14, 1
- hypoglycin biosynthesis: 14, 3
- gallate degradation III (anaerobic): 14, 13
- PWY-8425: 14, 12
- PEPTIDOGLYCANSYN-PWY2: 14, 11
- L-lysine biosynthesis IV: 14, 4
- 4-hydroxybenzoate biosynthesis I (eukaryotes): 14, 5
- pentose phosphate pathway (non-oxidative branch): 14, 4
- 1,3-dimethylbenzene degradation to 3-methylbenzoate: 14, 12
- 1,4-dimethylbenzene degradation to 4-methylbenzoate: 14, 12
- 3-chlorotoluene degradation II: 14, 12
- salicin biosynthesis: 14, 12
- toluene degradation to benzoate: 14, 12
- phenylpropanoid biosynthesis: 14, 10
- digitoxigenin biosynthesis: 14, 0
- starch degradation I: 13, 1
- 2-oxoglutarate decarboxylation to succinyl-CoA: 13, 8
- pyridoxal 5'-phosphate biosynthesis I: 13, 4
- glucose and glucose-1-phosphate degradation: 13, 2
- glyoxylate cycle: 13, 3
- PWY-8086-GS: 13, 11
- glutathione degradation (DUG pathway-yeast): 13, 5
- rosmarinic acid biosynthesis I: 13, 6
- benzoate degradation I (aerobic): 13, 0
- folate transformations I: 13, 6
- xanthine and xanthosine salvage: 13, 4
- sterol biosynthesis (methylotrophs): 13, 3
- adenine and adenosine salvage V: 13, 4
- purine deoxyribonucleosides degradation II: 13, 4
- purine deoxyribonucleosides degradation I: 13, 4
- arsenic detoxification (mammals): 13, 4
- allopregnanolone biosynthesis: 13, 0
- glucocorticoid biosynthesis: 13, 0
- glycerol-3-phosphate to fumarate electron transfer: 13, 2
- L-isoleucine biosynthesis I (from threonine): 12, 3
- L-lysine biosynthesis V: 12, 3
- sucrose degradation III (sucrose invertase): 12, 2
- UDP-N-acetyl-D-glucosamine biosynthesis II: 12, 3
- pyruvate fermentation to propanoate I: 12, 11
- leukotriene biosynthesis: 12, 3
- peptido-conjugates in tissue regeneration biosynthesis: 12, 3
- sucrose degradation II (sucrose synthase): 12, 3
- sucrose degradation IV (sucrose phosphorylase): 12, 3
- muropeptide degradation: 12, 2
- starch degradation V: 12, 4
- glycerophosphodiester degradation: 12, 0
- salinosporamide A biosynthesis: 12, 3
- fluoroacetate and fluorothreonine biosynthesis: 12, 6
- pyrimidine deoxyribonucleosides degradation: 12, 3
- mineralocorticoid biosynthesis: 12, 0
- fatty acid biosynthesis initiation I: 12, 25
- L-isoleucine biosynthesis II: 11, 4
- pyruvate decarboxylation to acetyl CoA: 11, 10
- NAD salvage pathway I (PNC VI cycle): 11, 3
- NAD phosphorylation and dephosphorylation: 11, 2
- 3-hydroxypropanoate cycle: 11, 18
- L-lysine fermentation to acetate and butanoate: 11, 27
- polyhydroxybutanoate biosynthesis: 11, 12
- isoprene biosynthesis II (engineered): 11, 13
- L-citrulline biosynthesis: 11, 4
- L-arginine biosynthesis III (via N-acetyl-L-citrulline): 11, 8
- coenzyme B biosynthesis: 11, 2
- UDP-N-acetyl-D-galactosamine biosynthesis II: 11, 3
- UMP biosynthesis II: 11, 4
- tropane alkaloids biosynthesis: 11, 1
- sucrose degradation V (sucrose alpha-glucosidase): 11, 4
- uracil degradation I (reductive): 11, 3
- thymine degradation: 11, 3
- pentose phosphate pathway (partial): 11, 2
- L-histidine biosynthesis: 11, 5
- L-leucine degradation I: 11, 16
- pregnenolone biosynthesis: 11, 4
- xanthohumol biosynthesis: 11, 5
- bile acid 7alpha-dehydroxylation: 11, 0
- bile acid 7beta-dehydroxylation: 11, 0
- BAI-PWY: 11, 0
- ergosterol biosynthesis I: 11, 1
- L-isoleucine biosynthesis III: 10, 3
- L-valine biosynthesis: 10, 3
- flavin biosynthesis I (bacteria and plants): 10, 2
- aerobic respiration I (cytochrome c): 10, 9
- NAD(P)/NADPH interconversion: 10, 7
- 4-amino-2-methyl-5-diphosphomethylpyrimidine biosynthesis II: 10, 2
- SO4ASSIM-PWY2: 10, 3
- adenine salvage: 10, 1
- glycine biosynthesis II: 10, 8
- glycine cleavage: 10, 8
- reductive glycine pathway of autotrophic CO2 fixation: 10, 5
- mevalonate pathway IV (archaea): 10, 12
- L-glutamate degradation XI (reductive Stickland reaction): 10, 15
- UDP-N-acetylmuramoyl-pentapeptide biosynthesis II (lysine-containing): 10, 7
- UDP-N-acetylmuramoyl-pentapeptide biosynthesis I (meso-diaminopimelate containing): 10, 9
- D-galactose degradation I (Leloir pathway): 10, 3
- indole-3-acetate biosynthesis II: 10, 3
- thiazole component of thiamine diphosphate biosynthesis II: 10, 4
- erythro-tetrahydrobiopterin biosynthesis I: 10, 0
- L-lysine biosynthesis I: 10, 5
- PWY-8187: 10, 0
- coumarins biosynthesis (engineered): 10, 7
- acrylate degradation: 10, 3
- L-cysteine biosynthesis III (from L-homocysteine): 10, 5
- glucosylglycerol biosynthesis: 10, 7
- tetrahydrofolate biosynthesis: 10, 1
- dTMP de novo biosynthesis (mitochondrial): 10, 1
- glycogen biosynthesis I (from ADP-D-Glucose): 10, 7
- glycogen biosynthesis III (from alpha-maltose 1-phosphate): 10, 4
- myo-inositol biosynthesis: 10, 2
- caffeine degradation III (bacteria, via demethylation): 10, 6
- theophylline degradation: 10, 6
- retinol biosynthesis: 10, 1
- gamma-hexachlorocyclohexane degradation: 10, 9
- fatty acid beta-oxidation V (unsaturated, odd number, di-isomerase-dependent): 10, 3
- oleate beta-oxidation (isomerase-dependent, yeast): 10, 3
- bile acids 3-O-epimerization: 10, 0
- zymosterol biosynthesis: 10, 4
- vitamin K-epoxide cycle: 10, 0
- MQL6-NADH-OXIDO: 10, 0
- flavin biosynthesis III (fungi): 9, 2
- NAD de novo biosynthesis I (from aspartate): 9, 3
- pyridoxal 5'-phosphate salvage I: 9, 2
- pyridoxal 5'-phosphate salvage II (plants): 9, 2
- mevalonate pathway II (archaea): 9, 13
- mevalonate pathway I: 9, 13
- L-proline biosynthesis I: 9, 2
- L-arginine biosynthesis II (acetyl cycle): 9, 7
- trehalose degradation V: 9, 3
- L-arginine degradation X (arginine monooxygenase pathway): 9, 1
- UDP-N-acetyl-D-glucosamine biosynthesis I: 9, 4
- L-tryptophan degradation IV (via indole-3-lactate): 9, 1
- avenanthramide biosynthesis: 9, 6
- 1,2-dichloroethane degradation: 9, 6
- guaiacol biosynthesis: 9, 0
- L-dopa degradation: 9, 0
- 3,5-dimethoxytoluene biosynthesis: 9, 0
- sorbitol biosynthesis II: 9, 2
- starch degradation III: 9, 3
- LNT-DEGRADATION: 9, 8
- D-phenylglycine degradation: 9, 11
- testosterone and androsterone degradation to androstendione: 9, 1
- choline biosynthesis III: 9, 0
- phosphatidylcholine biosynthesis II: 9, 0
- ursodeoxycholate biosynthesis (bacteria): 9, 0
- PWY-8254: 9, 0
- di-trans,poly-cis-undecaprenyl phosphate biosynthesis: 9, 1
- PWY66-429: 9, 23
- aerobic respiration III (alternative oxidase pathway): 9, 7
- starch degradation II: 9, 3
- pyruvate fermentation to (R)-acetoin I: 8, 5
- pyruvate fermentation to (S)-acetoin: 8, 3
- aerobic respiration II (cytochrome c) (yeast): 8, 9
- glycine betaine degradation I: 8, 2
- isopropanol biosynthesis (engineered): 8, 11
- L-Ndelta-acetylornithine biosynthesis: 8, 3
- 4-aminobutanoate degradation V: 8, 16
- L-arginine degradation I (arginase pathway): 8, 1
- L-proline degradation I: 8, 1
- GDP-glucose biosynthesis: 8, 2
- purine nucleobases degradation I (anaerobic): 8, 5
- L-aspartate degradation II: 8, 2
- formaldehyde assimilation I (serine pathway): 8, 6
- L-glutamate degradation II: 8, 3
- sulfolactate degradation III: 8, 1
- coenzyme M biosynthesis II: 8, 1
- peptidoglycan recycling I: 8, 4
- L-lysine biosynthesis II: 8, 5
- L-lysine biosynthesis VI: 8, 4
- crotonyl-CoA/ethylmalonyl-CoA/hydroxybutyryl-CoA cycle (engineered): 8, 3
- felinine and 3-methyl-3-sulfanylbutan-1-ol biosynthesis: 8, 7
- UMP biosynthesis I: 8, 4
- UMP biosynthesis III: 8, 4
- ARGSYN-SUCC-PWY: 8, 5
- UDP-N-acetylmuramoyl-pentapeptide biosynthesis III (meso-diaminopimelate containing): 8, 7
- L-arginine degradation VI (arginase 2 pathway): 8, 0
- L-proline biosynthesis III: 8, 0
- TRPSYN-PWY2: 8, 4
- (S)-reticuline biosynthesis I: 8, 3
- L-tyrosine degradation I: 8, 2
- serotonin and melatonin biosynthesis: 8, 3
- catecholamine biosynthesis: 8, 2
- Amaryllidacea alkaloids biosynthesis: 8, 7
- GDP-mannose biosynthesis: 8, 3
- formaldehyde oxidation I: 8, 3
- hydrogen sulfide biosynthesis II (mammalian): 8, 7
- glycerol-3-phosphate shuttle: 8, 1
- glycerol degradation I: 8, 1
- L-lysine degradation X: 8, 15
- PWY-8448: 8, 0
- PHLOROGLUCINOL-DEG-PWY: 8, 2
- pyrimidine deoxyribonucleosides salvage: 8, 1
- chlorogenic acid biosynthesis I: 8, 6
- curcuminoid biosynthesis: 8, 6
- salicortin biosynthesis: 8, 2
- FUCDEGRA-NP: 8, 0
- ergosterol biosynthesis II: 8, 3
- iso-bile acids biosynthesis I: 8, 0
- ISOBILE-BIOSYN: 8, 0
- pyruvate fermentation to (R)-acetoin II: 7, 3
- flavin biosynthesis II (archaea): 7, 2
- succinate to chytochrome c oxidase via cytochrome c6: 7, 4
- succinate to cytochrome c oxidase via plastocyanin: 7, 4
- UTP and CTP dephosphorylation II: 7, 8
- NAD salvage pathway II (PNC IV cycle): 7, 3
- glyoxylate assimilation: 7, 13
- NAD salvage pathway V (PNC V cycle): 7, 2
- lactate fermentation to acetate, CO2 and hydrogen (Desulfovibrionales): 7, 3
- methylglyoxal degradation VI: 7, 9
- L-rhamnose degradation II: 7, 6
- L-isoleucine biosynthesis V: 7, 2
- pyruvate fermentation to acetone: 7, 10
- ketogenesis: 7, 11
- mevalonate pathway III (archaea): 7, 12
- ethylene biosynthesis II (microbes): 7, 1
- trehalose degradation IV: 7, 1
- indole-3-acetate biosynthesis III (bacteria): 7, 0
- indole-3-acetate biosynthesis IV (bacteria): 7, 0
- acrylonitrile degradation I: 7, 0
- L-aspartate degradation I: 7, 1
- L-aspartate biosynthesis: 7, 1
- (R)-cysteate degradation: 7, 1
- L-lysine degradation V: 7, 9
- 2-methylcitrate cycle I: 7, 3
- 2-methylcitrate cycle II: 7, 3
- threo-tetrahydrobiopterin biosynthesis: 7, 0
- drosopterin and aurodrosopterin biosynthesis: 7, 1
- THRBIOSYN-GS: 7, 3
- PWY1ZNC-1: 7, 3
- L-ascorbate biosynthesis IV (animals, D-glucuronate pathway): 7, 2
- L-tryptophan biosynthesis: 7, 4
- benzoate biosynthesis II (CoA-independent, non-beta-oxidative): 7, 10
- 1,5-anhydrofructose degradation: 7, 2
- glucosinolate biosynthesis from homomethionine: 7, 4
- glucosinolate biosynthesis from phenylalanine: 7, 4
- glucosinolate biosynthesis from tryptophan: 7, 4
- glucosinolate biosynthesis from tyrosine: 7, 4
- S-(6-hydroxy-4-methylhexan-4-yl)-L-cysteinylglycine degradation: 7, 4
- glucosinolate biosynthesis from dihomomethionine: 7, 4
- glucosinolate biosynthesis from trihomomethionine: 7, 4
- glucosinolate biosynthesis from tetrahomomethionine: 7, 4
- glucosinolate biosynthesis from pentahomomethionine: 7, 4
- glucosinolate biosynthesis from hexahomomethionine: 7, 4
- phenol degradation I (aerobic): 7, 1
- chlorinated phenols degradation: 7, 1
- L-lysine degradation I: 7, 15
- folate polyglutamylation: 7, 3
- phosphatidylcholine biosynthesis I: 7, 1
- N-acetyl-D-galactosamine degradation: 7, 1
- beta-alanine biosynthesis I: 7, 9
- succinate fermentation to butanoate: 7, 13
- phytate degradation I: 7, 2
- D-myo-inositol (1,4,5)-trisphosphate degradation: 7, 2
- phosphopantothenate biosynthesis I: 7, 4
- 4-hydroxymandelate degradation: 7, 7
- 4-coumarate degradation (aerobic): 7, 7
- 4-coumarate degradation (anaerobic): 7, 7
- L-threonine degradation III (to methylglyoxal): 7, 1
- methylsalicylate degradation: 7, 0
- methyl indole-3-acetate interconversion: 7, 0
- tricin biosynthesis: 7, 0
- isoflavonoid biosynthesis I: 7, 0
- echinatin biosynthesis: 7, 0
- QUERCETIN-ANAERO-DEG: 7, 0
- 2-amino-3-carboxymuconate semialdehyde degradation to 2-hydroxypentadienoate: 7, 5
- chlorophyll a degradation I: 7, 1
- glycerol-3-phosphate to cytochrome bo oxidase electron transfer: 7, 0
- nitrate reduction IX (dissimilatory): 7, 0
- nitrate reduction X (dissimilatory, periplasmic): 7, 0
- glycerol-3-phosphate to hydrogen peroxide electron transport: 7, 0
- trehalose degradation II (cytosolic): 6, 2
- tetrapyrrole biosynthesis I (from glutamate): 6, 6
- NAD phosphorylation and transhydrogenation: 6, 0
- PWY-8148: 6, 0
- nitric oxide biosynthesis II (mammals): 6, 3
- C4 photosynthetic carbon assimilation cycle, NADP-ME type: 6, 8
- NAD de novo biosynthesis IV (anaerobic): 6, 2
- NAD de novo biosynthesis III: 6, 2
- adenine and adenosine salvage II: 6, 1
- methylglyoxal degradation V: 6, 7
- chitin degradation to ethanol: 6, 6
- 2'-deoxy-alpha-D-ribose 1-phosphate degradation: 6, 4
- L-ornithine biosynthesis I: 6, 3
- 6-hydroxymethyl-dihydropterin diphosphate biosynthesis I: 6, 0
- mycobactin biosynthesis: 6, 8
- L-lysine biosynthesis III: 6, 4
- L-cysteine biosynthesis I: 6, 5
- L-ascorbate biosynthesis I (L-galactose pathway): 6, 0
- seleno-amino acid detoxification and volatilization I: 6, 5
- S-methyl-5-thio-alpha-D-ribose 1-phosphate degradation III: 6, 6
- L-phenylalanine degradation II (anaerobic): 6, 10
- L-phenylalanine biosynthesis I: 6, 1
- L-tryptophan degradation VIII (to tryptophol): 6, 3
- betaxanthin biosynthesis (via dopamine): 6, 2
- L-dopa degradation II (bacterial): 6, 2
- L-phenylalanine biosynthesis III (cytosolic, plants): 6, 1
- L-lysine degradation XI (mammalian): 6, 9
- UDP-N-acetyl-D-galactosamine biosynthesis III: 6, 2
- mannitol degradation II: 6, 5
- pentose phosphate pathway (oxidative branch) I: 6, 4
- 1,2-propanediol biosynthesis from lactate (engineered): 6, 6
- LWP-GS: 6, 4
- dTDP-L-rhamnose biosynthesis: 6, 3
- L-leucine biosynthesis: 6, 1
- inosine-5'-phosphate biosynthesis I: 6, 4
- IMPSYN-HIGH-HCO3: 6, 4
- N-acetylneuraminate and N-acetylmannosamine degradation II: 6, 1
- ceramide de novo biosynthesis: 6, 2
- sphingolipid biosynthesis (plants): 6, 2
- ethylene glycol degradation: 6, 6
- chlorogenic acid biosynthesis II: 6, 5
- phaselate biosynthesis: 6, 5
- caffeoylglucarate biosynthesis: 6, 5
- umbelliferone biosynthesis: 6, 5
- hydroxycinnamate sugar acid ester biosynthesis: 6, 5
- trans-caffeate degradation (aerobic): 6, 5
- chorismate biosynthesis from 3-dehydroquinate: 6, 3
- estradiol biosynthesis I (via estrone): 6, 1
- flavonol biosynthesis: 6, 0
- luteolin biosynthesis: 6, 0
- syringetin biosynthesis: 6, 0
- 4-nitrotoluene degradation II: 6, 4
- 2-aminophenol degradation: 6, 4
- S-methyl-5-thio-alpha-D-ribose 1-phosphate degradation I: 6, 2
- coenzyme B/coenzyme M regeneration I (methanophenazine-dependent): 6, 2
- thiazole component of thiamine diphosphate biosynthesis I: 6, 5
- THIAZOLE-SYN-GS1: 6, 5
- acyl-[acyl-carrier protein] thioesterase pathway: 6, 5
- palmitoleate biosynthesis II (plants and bacteria): 6, 5
- mycobacterial sulfolipid biosynthesis: 6, 5
- succinate to cytochrome bo oxidase electron transfer: 6, 2
- NADH to fumarate electron transfer: 6, 2
- succinate to cytochrome bd oxidase electron transfer: 6, 2
- hydrogen to fumarate electron transfer: 6, 2
- succinate to plastoquinol oxidase: 6, 2
- trehalose degradation VI (periplasmic): 5, 2
- phosphate acquisition: 5, 2
- adenosine ribonucleotides de novo biosynthesis: 5, 2
- coenzyme A biosynthesis I (prokaryotic): 5, 1
- NAD biosynthesis from 2-amino-3-carboxymuconate semialdehyde: 5, 1
- L-threonine degradation V: 5, 3
- glycine betaine degradation III: 5, 1
- cis-genanyl-CoA degradation: 5, 4
- L-ornithine biosynthesis II: 5, 2
- ammonia assimilation cycle III: 5, 2
- L-asparagine biosynthesis III (tRNA-dependent): 5, 6
- trehalose degradation I (low osmolarity): 5, 1
- nicotine biosynthesis: 5, 2
- glyphosate degradation II: 5, 0
- tetrahydromonapterin biosynthesis: 5, 0
- preQ0 biosynthesis: 5, 0
- 6-hydroxymethyl-dihydropterin diphosphate biosynthesis IV (Plasmodium): 5, 0
- toxoflavin biosynthesis: 5, 2
- L-lysine degradation IV: 5, 10
- assimilatory sulfate reduction III: 5, 2
- sulfide oxidation IV (metazoa): 5, 0
- L-arginine biosynthesis IV (archaebacteria): 5, 4
- L-methionine salvage from L-homocysteine: 5, 2
- S-methyl-5-thio-alpha-D-ribose 1-phosphate degradation II: 5, 6
- phosphinothricin tripeptide biosynthesis: 5, 1
- phosalacine biosynthesis: 5, 1
- L-tryptophan degradation to 2-amino-3-carboxymuconate semialdehyde: 5, 1
- 3-hydroxy-4-methyl-anthranilate biosynthesis I: 5, 1
- 3-hydroxy-4-methyl-anthranilate biosynthesis II: 5, 1
- L-tryptophan degradation I (via anthranilate): 5, 1
- L-phenylalanine biosynthesis II: 5, 2
- L-histidine degradation V: 5, 2
- beta-alanine degradation II: 5, 1
- D-sorbitol degradation I: 5, 0
- L-cysteine biosynthesis IX (Trichomonas vaginalis): 5, 6
- putrescine degradation I: 5, 7
- streptomycin biosynthesis: 5, 2
- UDP-alpha-D-glucose biosynthesis I: 5, 2
- CDP-6-deoxy-D-gulose biosynthesis: 5, 2
- diethylphosphate degradation: 5, 2
- D-galactosamine and N-acetyl-D-galactosamine degradation: 5, 1
- 5-aminoimidazole ribonucleotide biosynthesis I: 5, 5
- pyrimidine ribonucleosides salvage II: 5, 6
- inosine-5'-phosphate biosynthesis II: 5, 3
- inosine-5'-phosphate biosynthesis III: 5, 4
- mono-trans, poly-cis decaprenyl phosphate biosynthesis: 5, 1
- N-methyl-Δ1-pyrrolinium cation biosynthesis: 5, 1
- L-histidine degradation III: 5, 4
- rosmarinic acid biosynthesis II: 5, 1
- 5'-deoxyadenosine degradation I: 5, 1
- 4-nitrotoluene degradation I: 5, 13
- p-cymene degradation to p-cumate: 5, 13
- (-)-dehydrodiconiferyl alcohol degradation: 5, 13
- glucose degradation (oxidative): 5, 0
- L-ascorbate biosynthesis VI (engineered pathway): 5, 0
- PWY-8142: 5, 0
- aromatic polyketides biosynthesis: 5, 0
- phloridzin biosynthesis: 5, 0
- L-idonate degradation: 5, 1
- pyrimidine ribonucleosides degradation: 5, 1
- L-lysine degradation II (L-pipecolate pathway): 5, 9
- cyclohexanol degradation: 5, 5
- C20 prostanoid biosynthesis: 5, 5
- 4-chloronitrobenzene degradation: 5, 4
- resorcinol degradation: 5, 7
- 4-nitrophenol degradation I: 5, 9
- 4-nitrophenol degradation II: 5, 7
- 2,4,5-trichlorophenoxyacetate degradation: 5, 7
- 4-aminophenol degradation: 5, 7
- gamma-resorcylate degradation II: 5, 7
- gamma-resorcylate degradation I: 5, 7
- L-rhamnose degradation III: 5, 0
- fatty acid beta-oxidation III (unsaturated, odd number): 5, 2
- oleate beta-oxidation (thioesterase-dependent, yeast): 5, 2
- oleate beta-oxidation (reductase-dependent, yeast): 5, 2
- menaquinol-7 biosynthesis: 5, 0
- menaquinol-10 biosynthesis: 5, 0
- menaquinol-11 biosynthesis: 5, 0
- menaquinol-12 biosynthesis: 5, 0
- menaquinol-13 biosynthesis: 5, 0
- cyclopropane fatty acid (CFA) biosynthesis: 5, 1
- sterculate biosynthesis: 5, 1
- peptidoglycan maturation (meso-diaminopimelate containing): 5, 2
- superoxide radicals degradation: 4, 4
- methanol oxidation to formaldehyde IV: 4, 3
- PWY2: 4, 3
- choline degradation II: 4, 0
- Fe(II) oxidation: 4, 7
- PWY1: 4, 2
- poly(ribitol phosphate) wall teichoic acid biosynthesis I (B. subtilis): 4, 8
- poly(ribitol phosphate) wall teichoic acid biosynthesis II (S. aureus): 4, 8
- poly(3-O-beta-D-glucopyranosyl-N-acetylgalactosamine 1-phosphate) wall teichoic acid biosynthesis: 4, 8
- poly(glycerol phosphate) wall teichoic acid biosynthesis: 4, 8
- ascorbate recycling (cytosolic): 4, 0
- nitric oxide biosynthesis I (plants): 4, 1
- urea cycle: 4, 3
- ARGDEGRAD-PWY2: 4, 0
- S-adenosyl-L-methionine cycle II: 4, 2
- S-adenosyl-L-methionine salvage I: 4, 2